Cofactor and Prosthetic Group Biosynthesis in Streptomyces specialis type strain GW41 1564
Subsystem of EMBL GEMs Streptomyces specialis type strain GW41 1564, a genome-scale metabolic model of Streptomyces specialis type strain GW41 1564. It holds 114 reactions and 106 genes.
The model file names no subsystems; reactions are grouped by the subsystem or pathway that their identifiers have in BiGG, VMH, KEGG or MetaCyc, so a group may be only a fragment of its pathway.

reaction | equation | compartment | EC | gene rule | PMID
ADCS: 4-amino-4-deoxychorismate synthase | Chorismate + L-Glutamine -> 4-amino-4-deoxychorismate + L-Glutamate | cytosol | 2.6.1.85 | WP_059008469.1 and WP_059010123.1 | -
ADCL: 4-aminobenzoate synthase | 4-amino-4-deoxychorismate -> 4-Aminobenzoate + H+ + Pyruvate | cytosol | 4.1.3.38 | WP_059008435.1 or WP_059010461.1 | -
DHPS2: Dihydropteroate synthase | 4-Aminobenzoate + 6-hydroxymethyl-dihydropterin pyrophosphate -> Dihydropteroate + Diphosphate | cytosol | 2.5.1.15 | WP_059010968.1 or WP_059013210.1 | -
DHFS: Dihydrofolate synthase | ATP + Dihydropteroate + L-Glutamate -> ADP + 7,8-Dihydrofolate + H+ + Phosphate | cytosol | 6.3.2.17 | WP_059013371.1 | -
DHFR: Dihydrofolate reductase | 7,8-Dihydrofolate + H+ + NADPH <-> NADP+ + 5,6,7,8-Tetrahydrofolate | cytosol | 1.5.1.3 | - | -
DXPS: 1-deoxy-D-xylulose 5-phosphate synthase | Glyceraldehyde 3-phosphate + H+ + Pyruvate -> CO2 + 1-deoxy-D-xylulose 5-phosphate | cytosol | 2.2.1.7 | WP_059011385.1 | -
DXPRIi: 1-deoxy-D-xylulose reductoisomerase | 1-deoxy-D-xylulose 5-phosphate + H+ + NADPH -> 2-C-methyl-D-erythritol 4-phosphate + NADP+ | cytosol | 1.1.1.267 | WP_059011635.1 | -
MEPCT: 2-C-methyl-D-erythritol 4-phosphate cytidylyltransferase | 2-C-methyl-D-erythritol 4-phosphate + CTP + H+ -> 4-(cytidine 5'-diphospho)-2-C-methyl-D-erythritol + Diphosphate | cytosol | 2.7.7.60 | WP_059013665.1 or WP_079032036.1 | -
CDPMEK: 4-(cytidine 5'-diphospho)-2-C-methyl-D-erythritol kinase | 4-(cytidine 5'-diphospho)-2-C-methyl-D-erythritol + ATP -> 2-phospho-4-(cytidine 5'-diphospho)-2-C-methyl-D-erythritol + ADP + H+ | cytosol | 2.7.1.148 | WP_059007115.1 | -
MECDPS: 2-C-methyl-D-erythritol 2,4-cyclodiphosphate synthase | 2-phospho-4-(cytidine 5'-diphospho)-2-C-methyl-D-erythritol -> 2-C-methyl-D-erythritol 2,4-cyclodiphosphate + CMP | cytosol | 4.6.1.12 | WP_079032035.1 | -
MECDPDH2: 2C-methyl-D-erythritol 2,4 cyclodiphosphate dehydratase | 2-C-methyl-D-erythritol 2,4-cyclodiphosphate + NADH -> 1-hydroxy-2-methyl-2-(E)-butenyl 4-diphosphate + H2O + NAD+ | cytosol | - | WP_059011631.1 | -
DMPPS: 1-hydroxy-2-methyl-2-(E)-butenyl 4-diphosphate reductase (dmpp) | H+ + 1-hydroxy-2-methyl-2-(E)-butenyl 4-diphosphate + NADH -> Dimethylallyl diphosphate + H2O + NAD+ | cytosol | 1.17.1.2 | WP_059009247.1 or WP_079032462.1 | -
DMATT: Dimethylallyltranstransferase | Dimethylallyl diphosphate + Isopentenyl diphosphate -> Geranyl diphosphate + Diphosphate | cytosol | 2.5.1.1 | WP_059005937.1 or WP_059011389.1 or WP_059012769.1 | -
GRTT: Geranyltranstransferase | Geranyl diphosphate + Isopentenyl diphosphate -> Farnesyl diphosphate + Diphosphate | cytosol | 2.5.1.10 | WP_059006010.1 or WP_059012769.1 or WP_059013163.1 | -
OCTDPS: Octaprenyl pyrophosphate synthase | Farnesyl diphosphate + 5 Isopentenyl diphosphate -> All-trans-Octaprenyl diphosphate + 5 Diphosphate | cytosol | 2.5.1.90 | WP_059012769.1 | -
DHNAOT4: 1,4-dihydroxy-2-naphthoate octaprenyltransferase | 1,4-Dihydroxy-2-naphthoate + H+ + All-trans-Octaprenyl diphosphate -> 2-Demethylmenaquinol 8 + CO2 + Diphosphate | cytosol | 2.5.1.74 | WP_059005769.1 and WP_059012714.1 | -
AMMQLT8: S-adenosylmethione:2-demthylmenaquinole methyltransferase (menaquinone 8) | 2-Demethylmenaquinol 8 + S-Adenosyl-L-methionine -> S-Adenosyl-L-homocysteine + H+ + Menaquinol 8 | cytosol | 2.1.1.163 | WP_059005855.1 | -
IPDDI: Isopentenyl-diphosphate D-isomerase | Isopentenyl diphosphate <-> Dimethylallyl diphosphate | cytosol | 5.3.3.2 | WP_059006007.1 | -
IPDPS: 1-hydroxy-2-methyl-2-(E)-butenyl 4-diphosphate reductase (ipdp) | H+ + 1-hydroxy-2-methyl-2-(E)-butenyl 4-diphosphate + NADH -> H2O + Isopentenyl diphosphate + NAD+ | cytosol | 1.17.1.2 | WP_059009247.1 or WP_079032462.1 | -
PDX5PS: Pyridoxine 5'-phosphate synthase | 1-deoxy-D-xylulose 5-phosphate + NAD+ + O-Phospho-4-hydroxy-L-threonine -> CO2 + H+ + 2 H2O + NADH + Pyridoxine 5'-phosphate + Phosphate | cytosol | - | - | -
PDX5POi: Pyridoxine 5'-phosphate oxidase | O2 + Pyridoxine 5'-phosphate -> Hydrogen peroxide + Pyridoxal 5'-phosphate | cytosol | 1.4.3.5 | WP_059006112.1 | -
ALATA_L2: Alanine transaminase | L-Alanine + Pyridoxal 5'-phosphate -> Pyridoxamine 5'-phosphate + Pyruvate | cytosol | - | - | -
HYPOE: Hypothetical enyme | H2O + Pyridoxamine 5'-phosphate -> Phosphate + Pyridoxamine | cytosol | 3.1.3.74 | WP_059012685.1 | -
PYAM5PO: Pyridoxamine 5'-phosphate oxidase | H2O + O2 + Pyridoxamine 5'-phosphate -> Hydrogen peroxide + Ammonium + Pyridoxal 5'-phosphate | cytosol | 1.4.3.5 | WP_059006112.1 | -
PYDXPP: Pyridoxal 5-phosphate phosphatase | H2O + Pyridoxal 5'-phosphate -> Phosphate + Pyridoxal | cytosol | 3.1.3.74 | WP_059010196.1 or WP_059012685.1 or WP_079032202.1 | -
PYDXK: Pyridoxal kinase | ATP + Pyridoxal -> ADP + H+ + Pyridoxal 5'-phosphate | cytosol | 2.7.1.35 | - | -
PDXPP: Pyridoxine 5-phosphate phosphatase | H2O + Pyridoxine 5'-phosphate -> Phosphate + Pyridoxine | cytosol | 3.1.3.74 | WP_059012685.1 or WP_079032202.1 | -
THZPSN: Thiazole phosphate synthesis | ATP + L-Cysteine + 1-deoxy-D-xylulose 5-phosphate + L-Tyrosine -> 4-Methyl-5-(2-phosphoethyl)-thiazole + L-Alanine + AMP + CO2 + H+ + H2O + Diphosphate + 4-Hydroxy-benzyl alcohol | cytosol | - | WP_079032121.1 or WP_079032122.1 | -
TMPPP: Thiamine-phosphate diphosphorylase | 2-Methyl-4-amino-5-hydroxymethylpyrimidine diphosphate + 4-Methyl-5-(2-phosphoethyl)-thiazole + H+ -> Diphosphate + Thiamin monophosphate | cytosol | 2.5.1.3 | WP_059009072.1 or WP_059011748.1 | -
TMPK: Thiamine-phosphate kinase | ATP + Thiamin monophosphate -> ADP + Thiamine diphosphate | cytosol | 2.7.4.16 | WP_059011749.1 or WP_079032401.1 | -
TDP: Thiamin pyrophosphatase | H2O + Thiamine diphosphate -> H+ + Phosphate + Thiamin monophosphate | cytosol | 3.6.1.15 | WP_059008485.1 | -
THMDP: Acidphosphatase | 2 H2O + Thiamine diphosphate -> H+ + 2 Phosphate + Thiamin | cytosol | 3.1.3.2 | WP_059006810.1 | -
TMK: Thiamine kinase | ATP + Thiamin -> ADP + H+ + Thiamin monophosphate | cytosol | 2.7.1.89 | - | -
GLUTRS: Glutamyl-tRNA synthetase | ATP + L-Glutamate + TRNA (Glu) -> AMP + L-Glutamyl-tRNA(Glu) + Diphosphate | cytosol | 6.1.1.24 | - | -
GLUTRR: Glutamyl-tRNA reductase | L-Glutamyl-tRNA(Glu) + H+ + NADPH -> L-Glutamate 1-semialdehyde + NADP+ + TRNA (Glu) | cytosol | 1.2.1.70 | WP_059005752.1 | -
G1SAT: Glutamate-1-semialdehyde aminotransferase | L-Glutamate 1-semialdehyde <-> 5-Amino-4-oxopentanoate | cytosol | 5.4.3.8 | WP_079031709.1 | -
PPBNGS: Porphobilinogen synthase | 2 5-Amino-4-oxopentanoate -> H+ + 2 H2O + Porphobilinogen | cytosol | 4.2.1.24 | WP_079031714.1 | -
HMBS: Hydroxymethylbilane synthase | H2O + 4 Porphobilinogen -> Hydroxymethylbilane + 4 Ammonium | cytosol | 4.3.1.8 | WP_059005753.1 or WP_079031887.1 | -
UPP3S: Uroporphyrinogen-III synthase | Hydroxymethylbilane -> H2O + Uroporphyrinogen III | cytosol | 4.2.1.75 | WP_079031706.1 | -
UPP3MT: Uroporphyrinogen methyltransferase | 2 S-Adenosyl-L-methionine + Uroporphyrinogen III -> 2 S-Adenosyl-L-homocysteine + Dihydrosirohydrochlorin + H+ | cytosol | 2.1.1.107 | WP_059008472.1 | -
SHCHD2: Sirohydrochlorin dehydrogenase (NAD) | Dihydrosirohydrochlorin + NAD+ -> H+ + NADH + Sirohydrochlorin | cytosol | 1.3.1.76 | WP_059008472.1 | -
SHCHF: Sirohydrochlorin ferrochelatase | Fe2+ + Sirohydrochlorin -> 3 H+ + Siroheme | cytosol | 4.99.1.4 | WP_059008472.1 | -
SHCHD3 | Dihydrosirohydrochlorin + NAD+ -> H+ + NADH + Sirohydrochlorin 2 | cytosol | - | WP_059008472.1 | -
UPPDC1: Uroporphyrinogen decarboxylase (uroporphyrinogen III) | 4 H+ + Uroporphyrinogen III -> 4 CO2 + Coproporphyrinogen III | cytosol | 4.1.1.37 | WP_059011370.1 | -
CPPPGO: Coproporphyrinogen oxidase (O2 required) | Coproporphyrinogen III + 2 H+ + O2 -> 2 CO2 + 2 H2O + Protoporphyrinogen IX | cytosol | 1.3.3.3 | WP_059013423.1 | -
PPPGO: Protoporphyrinogen oxidase (aerobic) | 1.5 O2 + Protoporphyrinogen IX -> 3 H2O + Protoporphyrin | cytosol | 1.3.3.4 | WP_059011368.1 | -
FCLT: Ferrochelatase | Fe2+ + Protoporphyrin -> 2 H+ + Protoheme | cytosol | 4.99.1.1 | WP_059011447.1 | -
OHPBAT: O-Phospho-4-hydroxy-L-threonine:2-oxoglutarate aminotransferase | L-Glutamate + 2-Oxo-3-hydroxy-4-phosphobutanoate <-> 2-Oxoglutarate + O-Phospho-4-hydroxy-L-threonine | cytosol | 2.6.1.52 | WP_059006105.1 | -
4HTHRS: 4-Hydroxy-L-threonine synthase | H2O + O-Phospho-4-hydroxy-L-threonine -> 4-Hydroxy-L-threonine + Phosphate | cytosol | 4.2.3.1 | WP_059012070.1 | -
4HTHRK: 4-Hydroxy-L-threonine kinase | 4-Hydroxy-L-threonine + ATP -> ADP + H+ + O-Phospho-4-hydroxy-L-threonine | cytosol | 2.7.1 | - | -
ASP1DC: Aspartate 1-decarboxylase | L-Aspartate + H+ -> Beta-Alanine + CO2 | cytosol | 4.1.1.15 | WP_059011506.1 or WP_079031749.1 | -
PANTS: Pantothenate synthase | Beta-Alanine + ATP + (R)-Pantoate -> AMP + H+ + (R)-Pantothenate + Diphosphate | cytosol | 6.3.2.1 | WP_079032259.1 | -
PNTK: Pantothenate kinase | ATP + (R)-Pantothenate -> D-4'-Phosphopantothenate + ADP + H+ | cytosol | 2.7.1.33 | WP_059010786.1 or WP_079032434.1 | -
PPNCL2: Phosphopantothenate-cysteine ligase | D-4'-Phosphopantothenate + CTP + L-Cysteine -> N-((R)-4-Phosphopantothenoyl)-L-cysteine + CMP + H+ + Diphosphate | cytosol | 6.3.2.5 | WP_059008416.1 | -
PPCDC: Phosphopantothenoylcysteine decarboxylase | N-((R)-4-Phosphopantothenoyl)-L-cysteine + H+ -> CO2 + Pantetheine 4'-phosphate | cytosol | 4.1.1.36 | WP_059008416.1 | -
PTPATi: Pantetheine-phosphate adenylyltransferase | ATP + H+ + Pantetheine 4'-phosphate -> Dephospho-CoA + Diphosphate | cytosol | 2.7.7.3 | WP_079032338.1 | -
DPCOAK: Dephospho-CoA kinase | ATP + Dephospho-CoA -> ADP + CoA + H+ | cytosol | 2.7.1.24 | WP_079032134.1 | -
ASPO5: L-aspartate oxidase | L-Aspartate + Fumarate -> H+ + Iminoaspartate + Succinate | cytosol | 1.5.99 | WP_059008244.1 | -
QULNS: Quinolinate synthase | Dihydroxyacetone phosphate + Iminoaspartate -> 2 H2O + Phosphate + Quinolinate | cytosol | 2.5.1.72 | WP_059009011.1 | -
NNDPR: Nicotinate-nucleotide diphosphorylase (carboxylating) | 2 H+ + 5-Phospho-alpha-D-ribose 1-diphosphate + Quinolinate -> CO2 + Nicotinate D-ribonucleotide + Diphosphate | cytosol | 2.4.2.19 | WP_059010784.1 | -
BTS3r: Biotin synthase | Dethiobiotin + 2 Sulfur <-> Biotin + Hydrogen sulfide | cytosol | 2.8.1.6 | WP_059005955.1 | -
CBIAT: Cobinamide adenyltransferase | ATP + Cobinamide + H+ <-> Adenosyl cobinamide + Inorganic triphosphate | cytosol | 2.5.1.17 | WP_059009448.1 | -
CBLAT: Cob(I)alamin adenosyltransferase | ATP + Cob(I)alamin + H+ <-> Adenosylcobalamin + Inorganic triphosphate | cytosol | 2.5.1.17 | WP_059009448.1 | -
CBIAT_DELETE: Cobinamide adenyltransferase | ATP + Cobinamide + H2O -> Adenosyl cobinamide + Phosphate + Diphosphate | cytosol | - | - | -
CBLAT_DELETE: Cob(I)alamin adenosyltransferase | ATP + Cob(I)alamin + H2O -> Adenosylcobalamin + Phosphate + Diphosphate | cytosol | 2.5.1.17 | - | -
DB4PS: 3,4-Dihydroxy-2-butanone-4-phosphate synthase | D-Ribulose 5-phosphate -> 3,4-dihydroxy-2-butanone 4-phosphate + Formate + H+ | cytosol | 4.1.99.12 | - | -
RBFSa: Riboflavin synthase | 4-(1-D-Ribitylamino)-5-aminouracil + 3,4-dihydroxy-2-butanone 4-phosphate -> 6,7-Dimethyl-8-(1-D-ribityl)lumazine + 2 H2O + Phosphate | cytosol | 2.5.1.78 | WP_059008407.1 and WP_059008715.1 | -
RBFSb: Riboflavin synthase | 2 6,7-Dimethyl-8-(1-D-ribityl)lumazine -> 4-(1-D-Ribitylamino)-5-aminouracil + Riboflavin | cytosol | 2.5.1.9 | WP_059008407.1 and WP_059008715.1 | -
RBFK: Riboflavin kinase | ATP + Riboflavin -> ADP + FMN + H+ | cytosol | 2.7.1.26 | WP_059008544.1 or WP_079032334.1 | -
FMNAT: FMN adenylyltransferase | ATP + FMN + H+ -> FAD + Diphosphate | cytosol | 2.7.7.2 | WP_079032334.1 | -
FMNRx: FMN reductase | FMN + H+ + NADH -> Reduced FMN + NAD+ | cytosol | 1.5.1.42 | WP_059005606.1 or WP_059011882.1 or WP_059013586.1 | -
FMNRx2: FMN reductase | FMN + H+ + NADPH -> Reduced FMN + NADP+ | cytosol | 1.5.1.39 | WP_059005606.1 or WP_059013586.1 | -
E4PD: Erythrose 4-phosphate dehydrogenase | D-Erythrose 4-phosphate + H2O + NAD+ <-> 4-Phospho-D-erythronate + 2 H+ + NADH | cytosol | 1.2.1.72 | - | -
PERD: Erythronate 4-phosphate (4per) dehydrogenase | 4-Phospho-D-erythronate + NAD+ <-> H+ + NADH + 2-Oxo-3-hydroxy-4-phosphobutanoate | cytosol | 1.1.1.290 | - | -
FADRx: FAD reductase | FAD + H+ + NADH -> FADH2 + NAD+ | cytosol | 1.5.1.45 | WP_059007492.1 | -
GTHOr: Glutathione oxidoreductase | Oxidized glutathione + H+ + NADPH <-> 2 Reduced glutathione + NADP+ | cytosol | 1.8.1.7 | - | -
FALGTHLs: Formaldehyde glutathione ligase (spontaneous) | Formaldehyde + Reduced glutathione <-> Hydroxymethylglutathione | cytosol | 4.4.1.22 | none (spontaneous) | -
FALDH2: Formaldehyde dehydrogenase | Hydroxymethylglutathione + NAD+ <-> S-Formylglutathione + H+ + NADH | cytosol | 1.1.1, 1.1.1.284 | WP_059010215.1 | -
SFGTHi: S-Formylglutathione hydralase | S-Formylglutathione + H2O -> Formate + Reduced glutathione + H+ | cytosol | 3.1.2.12 | WP_059013326.1 | -
GTPCI: GTP cyclohydrolase I | GTP + H2O -> 2-Amino-4-hydroxy-6-(erythro-1,2,3-trihydroxypropyl)dihydropteridine triphosphate + Formate + H+ | cytosol | 3.5.4.16 | WP_059010756.1 | -
DNTPPA: Dihydroneopterin triphosphate pyrophosphatase | 2-Amino-4-hydroxy-6-(erythro-1,2,3-trihydroxypropyl)dihydropteridine triphosphate + H2O -> Dihydroneopterin monophosphate + H+ + Diphosphate | cytosol | 3.6.1.67 | WP_059005841.1 or WP_059006345.1 or WP_059006907.1 or WP_059009370.1 or WP_059011487.1 | -
DNMPPA: Dihydroneopterin monophosphate dephosphorylase | Dihydroneopterin monophosphate + H2O -> Dihydroneopterin + Phosphate | cytosol | 3.6.1.- | WP_059010527.1 or WP_059011487.1 | -
DHNPA2r: Dihydroneopterin aldolase reversible | Dihydroneopterin <-> 6-hydroxymethyl dihydropterin + Glycolaldehyde | cytosol | 4.1.2.25 | WP_059010966.1 | -
HPPK2: 6-hydroxymethyl-dihydropterin pyrophosphokinase | 6-hydroxymethyl dihydropterin + ATP -> 6-hydroxymethyl-dihydropterin pyrophosphate + AMP + H+ | cytosol | 2.7.6.3 | WP_059010768.1 | -
GTPCII2: GTP cyclohydrolase II (25drapp) | GTP + 3 H2O -> 2,5-Diamino-6-(ribosylamino)-4-(3H)-pyrimidinone 5'-phosphate + Formate + 2 H+ + Diphosphate | cytosol | 3.5.4.25 | - | -
DHPPDA2: Diaminohydroxyphosphoribosylaminopryrimidine deaminase (25drapp) | 2,5-Diamino-6-(ribosylamino)-4-(3H)-pyrimidinone 5'-phosphate + H+ + H2O -> 5-Amino-6-(5'-phosphoribosylamino)uracil + Ammonium | cytosol | 3.5.4.26 | WP_059008717.1 | -
APRAUR: 5-amino-6-(5-phosphoribosylamino)uracil reductase | 5-Amino-6-(5'-phosphoribosylamino)uracil + H+ + NADPH -> 5-Amino-6-(5'-phosphoribitylamino)uracil + NADP+ | cytosol | 1.1.1.193 | WP_059007411.1 or WP_059008717.1 or WP_059011359.1 | -
PMDPHT: Pyrimidine phosphatase | 5-Amino-6-(5'-phosphoribitylamino)uracil + H2O -> 4-(1-D-Ribitylamino)-5-aminouracil + Phosphate | cytosol | 3.1.3.- | - | -
GTPDPK: GTP diphosphokinase | ATP + GTP -> AMP + Guanosine 3'-diphosphate 5'-triphosphate + H+ | cytosol | 2.7.6.5 | WP_079032404.1 | -
GDPTPDP: Guanosine 3'-diphosphate 5'-triphosphate 3'-diphosphatase | Guanosine 3'-diphosphate 5'-triphosphate + H2O -> GTP + Diphosphate | cytosol | 3.1.7.2 | WP_059007167.1 | -
GTPDPDP: Guanosine-5'-triphosphate,3'-diphosphate diphosphatase | Guanosine 3'-diphosphate 5'-triphosphate + H2O -> H+ + Phosphate + Guanosine 3',5'-bis(diphosphate) | cytosol | 3.6.1.40 | WP_059007188.1 | -
PPGPPDP: Guanosine-3',5'-bis(diphosphate) 3'-diphosphatase | H2O + Guanosine 3',5'-bis(diphosphate) -> GDP + Diphosphate | cytosol | 3.1.7.2 | WP_059007167.1 | -
HMPK1: Hydroxymethylpyrimidine kinase (ATP) | 4-Amino-5-hydroxymethyl-2-methylpyrimidine + ATP -> 4-Amino-2-methyl-5-phosphomethylpyrimidine + ADP + H+ | cytosol | 2.7.1.49 | WP_059011748.1 | -
PMPK: Phosphomethylpyrimidine kinase | 4-Amino-2-methyl-5-phosphomethylpyrimidine + ATP -> 2-Methyl-4-amino-5-hydroxymethylpyrimidine diphosphate + ADP | cytosol | 2.7.4.7 | WP_059011748.1 | -
2MAHMP: 2-Methyl-4-amino-5-hydroxymethylpyrimidine diphosphatase | 2-Methyl-4-amino-5-hydroxymethylpyrimidine diphosphate + H2O -> 4-Amino-2-methyl-5-phosphomethylpyrimidine + H+ + Phosphate | cytosol | - | WP_059008485.1 | -
ICHORS: Isochorismate synthase | Chorismate <-> Isochorismate | cytosol | 5.4.4.2 | - | -
ICHORT: Isochorismatase | H2O + Isochorismate -> 2,3-Dihydro-2,3-dihydroxybenzoate + Pyruvate | cytosol | 3.3.2.1 | - | -
DHBD: 2,3-dihydro-2,3-dihydroxybenzoate dehydrogenase | 2,3-Dihydro-2,3-dihydroxybenzoate + NAD+ <-> 2,3-Dihydroxybenzoate + H+ + NADH | cytosol | 1.3.1.28 | WP_059005869.1 or WP_059011830.1 | -
DHBS: 2,3-dihydroxybenzoate adenylate synthase | 2,3-Dihydroxybenzoate + ATP + H+ -> (2,3-Dihydroxybenzoyl)adenylate + Diphosphate | cytosol | 2.7.7.58 | - | -
ENTCS: Enterochelin synthase | 3 (2,3-Dihydroxybenzoyl)adenylate + 3 L-seryl-AMP -> 6 AMP + Enterochelin + 9 H+ | cytosol | - | WP_059012289.1 | -
MOHMT: 3-methyl-2-oxobutanoate hydroxymethyltransferase | 3-Methyl-2-oxobutanoate + H2O + 5,10-Methylenetetrahydrofolate -> 2-Dehydropantoate + 5,6,7,8-Tetrahydrofolate | cytosol | 2.1.2.11 | WP_059008821.1 | -
DPR: 2-dehydropantoate 2-reductase | 2-Dehydropantoate + H+ + NADPH -> NADP+ + (R)-Pantoate | cytosol | 1.1.1.169 | WP_059010858.1 or WP_059011806.1 | -
NADDP: NAD diphosphatase | H2O + NAD+ -> AMP + 2 H+ + NMN | cytosol | 3.6.1.9 | WP_059011827.1 or WP_059013234.1 | -
NMNN: NMN nucleosidase | H2O + NMN -> H+ + Nicotinamide + Alpha-D-Ribose 5-phosphate | cytosol | 3.2.2.14 | - | -
NNAM: Nicotinamidase | H2O + Nicotinamide -> Nicotinate + Ammonium | cytosol | 3.5.1.19 | WP_059012408.1 | -
NADK: NAD kinase | ATP + NAD+ -> ADP + H+ + NADP+ | cytosol | 2.7.1.23 | WP_059009546.1 | -
NADS1: NAD synthase (nh3) | ATP + Deamino-NAD+ + Ammonium -> AMP + H+ + NAD+ + Diphosphate | cytosol | 6.3.1.5 | WP_059008826.1 | -
RNMK: Ribosylnicotinamide kinase | ATP + N Ribosylnicotinamide C11H15N2O5 -> ADP + H+ + NMN | cytosol | 2.7.1.22 | WP_059008913.1 | -
SERASr: (L-seryl)adenylate synthase | ATP + H+ + L-Serine <-> Diphosphate + L-seryl-AMP | cytosol | - | WP_079031723.1 or WP_079031724.1 | -
5DOAN: 5'-deoxyadenosine nuclosidase | 5'-Deoxyadenosine + H2O -> 5'-deoxyribose + Adenine | cytosol | - | - | -
BTS5: Biotin synthase | [2Fe-2S] iron-sulfur cluster + S-Adenosyl-L-methionine + Dethiobiotin -> [2Fe-1S] desulfurated iron-sulfur cluster + Biotin + 5'-Deoxyadenosine + H+ + L-Methionine | cytosol | - | - | -
I2FE2SR: ISC [2Fe-2S] regeneration | [2Fe-1S] desulfurated iron-sulfur cluster + IscS with bound sulfur + IscU scaffold protein -> 4 H+ + IscS sulfur acceptor protein + IscU with bound [2Fe-2S] cluster | cytosol | - | WP_059009343.1 and WP_079031863.1 | -
ICYSDS: ISC Cysteine desulfuration | L-Cysteine + IscS sulfur acceptor protein -> L-Alanine + IscS with bound sulfur | cytosol | - | WP_059011834.1 or WP_079031863.1 | -
I2FE2ST: ISC [2Fe-2S] Transfer | 4 H+ + IscU with bound [2Fe-2S] cluster -> [2Fe-2S] iron-sulfur cluster + IscU scaffold protein | cytosol | - | WP_059009012.1 and WP_059009343.1 | -